Pentose phosphate pathway in Flammeovirga aprica JL-4

Class: Carbohydrate degradation. Proteins placed by automatic annotation (unreviewed entries).

Sub-pathway: D-glyceraldehyde 3-phosphate and beta-D-fructose 6-phosphate from D-ribose 5-phosphate and D-xylulose 5-phosphate (non-oxidative stage)
Step 2 of 3: transaldolase (EC 2.2.1.2). Genes: fsa (HHU12_25225, A0A7X9XC03)
  D-sedoheptulose 7-phosphate + D-glyceraldehyde 3-phosphate = D-erythrose 4-phosphate + beta-D-fructose 6-phosphate [RHEA:17053]
